Pantothenate/CoA biosynthesis in Parasynechococcus marenigrum WH 8102

Genome GCF_000195975.1 (Cyanobacteriota); 6 of 13 orthologous groups present.

- PanB, Ketopantoate hydroxymethyltransferase (COG0413; EC 2.1.2.11): TX72_RS08300 (WP_011128509.1, 267 aa)
- GadA, Aspartate 1-decarboxylase (COG0076; EC 4.1.1.11): TX72_RS05380 (WP_011127942.1, 468 aa)
- PanC, Pantothenate synthetase (pantoate--beta-alanine ligase, AMP-forming) (COG0414; EC 6.3.2.1): TX72_RS10175 (WP_011128885.1, 501 aa)
- CoaBC, Phosphopantothenoylcysteine synthetase (COG0452; EC 4.1.1.36;EC 6.3.2.5): TX72_RS01515 (WP_011127175.1, 435 aa)
- CoaD, Phosphopantetheine adenylyltransferase (COG0669; EC 2.7.7.3): TX72_RS06255 (WP_011128112.1, 163 aa)
- CoaE, Dephospho-CoA kinase (COG0237; EC 2.7.1.24): TX72_RS11890 (WP_011129207.1, 198 aa)
Not found in this genome: PanE (COG1893), PanD (COG0853), aPPS (COG1701), CoaA (COG1072), PanK (COG5146), PoK (COG1829), CAB4 (COG1019)
